Lipopolysaccharide biosynthesis in Pandoraea aquatica

Class: Bacterial outer membrane biogenesis. Proteins placed by automatic annotation (unreviewed entries).

Member: 3-deoxy-8-phosphooctulonate synthase (EC 2.5.1.55). Genes: kdsA (PAQ31011_03230, A0A5E4WHE7)
  D-arabinose 5-phosphate + phosphoenolpyruvate + H2O = 3-deoxy-alpha-D-manno-2-octulosonate-8-phosphate + phosphate [RHEA:14053]
